Methionine Metabolism in Aquimarina agarilytica ZC1
Subsystem of EMBL GEMs Aquimarina agarilytica ZC1, a genome-scale metabolic model of Aquimarina agarilytica ZC1. It holds 17 reactions and 16 genes.
The model file names no subsystems; reactions are grouped by the subsystem or pathway that their identifiers have in BiGG, VMH, KEGG or MetaCyc, so a group may be only a fragment of its pathway.

1. Homoserine O trans acetylase, EC 2.3.1.31
   Acetyl-CoA + L-Homoserine ⇌ CoA + O Acetyl L homoserine  (cytosol)
   Genes: WP_010177968.1 or WP_010181287.1

2. O acetylhomoserine  thiol  lyase, EC 2.5.1.49
   Hydrogen sulfide + O Acetyl L homoserine → Acetate + H+ + L-Homocysteine  (cytosol)
   Genes: WP_010177968.1

3. Adenosylhomocysteinase, EC 3.3.1.1
   S-Adenosyl-L-homocysteine + H2O ⇌ Adenosine + L-Homocysteine  (cytosol)
   Genes: WP_010177664.1

4. Cystathionine beta synthase, EC 4.2.1.22
   L-Homocysteine + L-Serine → L-Cystathionine + H2O  (cytosol)
   Genes: WP_010179352.1

5. Cystathionine b-lyase, EC 4.4.1.8
   L-Cystathionine + H2O → L-Homocysteine + Ammonium + Pyruvate  (cytosol)
   Genes: WP_010177968.1

6. Methionine synthase, EC 2.1.1.13
   5-Methyltetrahydrofolate + L-Homocysteine → H+ + L-Methionine + 5,6,7,8-Tetrahydrofolate  (cytosol)
   Genes: WP_010177272.1 or WP_010179837.1

7. Methionine adenosyltransferase, EC 2.5.1.6
   ATP + H2O + L-Methionine → S-Adenosyl-L-methionine + Phosphate + Diphosphate  (cytosol)
   Genes: WP_010181277.1

8. Cytosine 5 methyltransferase, EC 2.1.1.37
   S-Adenosyl-L-methionine + Cytosine ⇌ S-Adenosyl-L-homocysteine + H+ + 5-Methylcytosine  (cytosol)

9. Methionine g lyase, EC 4.4.1.11
   H2O + L-Methionine → 2-Oxobutanoate + Ammonium + Methanethiol  (cytosol)
   Genes: WP_010181289.1

10. Methionine oxidation (spontaneous)
   Hydrogen peroxide + L-Methionine → H2O + L-Methionine Sulfoxide  (cytosol)
   Genes: none (spontaneous)

11. L-methionine-S-oxide reductase, EC 1.8.4.14
   L-Methionine Sulfoxide + Reduced thioredoxin → H2O + L-Methionine + Oxidized thioredoxin  (cytosol)
   Genes: WP_010180855.1 or WP_010182993.1 or (WP_010177115.1 and WP_010177486.1) or (WP_010177486.1 and WP_010177609.1) or (WP_010177486.1 and WP_010177627.1)

12. Methionine oxidation 2 (spontaneous)
   Hydrogen peroxide + L-Methionine → H2O + L-methionine-R-sulfoxide  (cytosol)
   Genes: none (spontaneous)

13. L-methionine-R-sulfoxide reductase, EC 1.8.4.14
   L-methionine-R-sulfoxide + Reduced thioredoxin → H2O + L-Methionine + Oxidized thioredoxin  (cytosol)
   Genes: WP_010178482.1 or WP_010182993.1 or (WP_010177115.1 and WP_010178482.1) or (WP_010177115.1 and WP_010178490.1) or (WP_010177609.1 and WP_010178490.1) or (WP_010177627.1 and WP_010178482.1) or (WP_010177627.1 and WP_010178490.1)

14. METS, EC 2.1.1.13
   5-Methyltetrahydrofolate + L-Homocysteine → L-Methionine + 5,6,7,8-Tetrahydrofolate  (cytosol)
   Genes: WP_010177272.1 or WP_010179837.1

15. Homoserine O-succinyltransferase, EC 2.3.1.46
   L-Homoserine + Succinyl-CoA → CoA + O-Succinyl-L-homoserine  (cytosol)

16. O-succinylhomoserine lyase (L-cysteine), EC 2.5.1.48
   L-Cysteine + O-Succinyl-L-homoserine → L-Cystathionine + H+ + Succinate  (cytosol)
   Genes: WP_010177968.1

17. O-succinylhomoserine lyase (H2S), EC 2.5.1.48
   Hydrogen sulfide + O-Succinyl-L-homoserine → H+ + L-Homocysteine + Succinate  (cytosol)
   Genes: WP_010177968.1